# RNA processing > organelle machinery > post-transcriptional gene expression regulation > plastidial RNA processing factor (PPR287)

Organism: Physcomitrium patens
Source: MapMan bin assignment (PLAZA 5.0)

Genes assigned to this bin (3):
- LOC112293396 (uncharacterized LOC112293396)
- LOC112283451 (uncharacterized LOC112283451)
- LOC112277990 (uncharacterized LOC112277990)

Identifier: 16.11.5.6
Parent bin: RNA processing > organelle machinery > post-transcriptional gene expression regulation
